MapMan bin: Protein biosynthesis > organelle machinery > mitochondrial ribosome > large ribosomal subunit proteome > component mtRPL2-C-terminal
Species: Avicennia marina
Database: MapMan bin assignment (PLAZA 5.0)
Identifier: 17.7.1.1.3
Parent bin: Protein biosynthesis > organelle machinery > mitochondrial ribosome > large ribosomal subunit proteome

Genes assigned to this bin (1):
- MSTRG.14604
